EMBL GEMs Lutibaculum baratangense AMV1: Valine, leucine, and isoleucine metabolism
Organism: Lutibaculum baratangense AMV1
19 reactions and 24 genes.
The model file names no subsystems; reactions are grouped by the subsystem or pathway that their identifiers have in BiGG, VMH, KEGG or MetaCyc, so a group may be only a fragment of its pathway.

1. 3-hydroxyisobutyryl-CoA hydrolase, EC 3.1.2.4
   H2O + (S)-3-Hydroxyisobutyryl-CoA -> CoA + H+ + 3-Hydroxy-2-methylpropanoate  (cytosol)

2. 3-hydroxyisobutyrate dehydrogenase, EC 1.1.1.35
   NAD+ + 3-Hydroxy-2-methylpropanoate -> H+ + NADH + (S)-Methylmalonate semialdehyde  (cytosol)

3. Acetolactate synthase, EC 2.2.1.6
   H+ + 2 Pyruvate -> (S)-2-Acetolactate + CO2  (cytosol)
   Genes: WP_023430530.1 or WP_040485489.1 or (WP_023433972.1 and WP_023433974.1)

4. Ketol-acid reductoisomerase (2,3-dihydroxy-3-methylbutanoate), EC 1.1.1.86
   (R)-2,3-Dihydroxy-3-methylbutanoate + NADP+ <-> (S)-2-Acetolactate + H+ + NADPH  (cytosol)
   Genes: WP_023432766.1

5. Acyl CoA dehydrogenase  isobutyryl CoA, EC 1.3.99.2
   O2 + 2 Isobutyryl-CoA -> 2 H2O + 2 2-Methylprop-2-enoyl-CoA  (cytosol)
   Genes: WP_023433147.1

6. Dihydroxy-acid dehydratase (2,3-dihydroxy-3-methylbutanoate), EC 4.2.1.9
   (R)-2,3-Dihydroxy-3-methylbutanoate -> 3-Methyl-2-oxobutanoate + H2O  (cytosol)
   Genes: WP_023430314.1 or WP_023431497.1 or WP_023432723.1 or WP_023433628.1 or WP_023433719.1

7. 2-isopropylmalate synthase, EC 2.3.3.13
   3-Methyl-2-oxobutanoate + Acetyl-CoA + H2O -> 3-Carboxy-3-hydroxy-4-methylpentanoate + CoA + H+  (cytosol)
   Genes: WP_023432777.1 or WP_023434163.1

8. 2-isopropylmalate hydratase, EC 4.2.1.33
   2-Isopropylmaleate + H2O <-> 3-Carboxy-3-hydroxy-4-methylpentanoate  (cytosol)
   Genes: WP_023431010.1 or (WP_023431010.1 and WP_023432173.1)

9. Valine transaminase, EC 2.6.1.6
   2-Oxoglutarate + L-Valine <-> 3-Methyl-2-oxobutanoate + L-Glutamate  (cytosol)
   Genes: WP_023430515.1 or WP_023432300.1 or WP_023433392.1 or WP_023433921.1

10. Isoleucine transaminase, EC 2.6.1.42
   2-Oxoglutarate + L-Isoleucine <-> (S)-3-Methyl-2-oxopentanoate + L-Glutamate  (cytosol)
   Genes: WP_023430515.1 or WP_023432300.1 or WP_023433392.1

11. Leucine transaminase, EC 2.6.1.67
   2-Oxoglutarate + L-Leucine <-> 4-Methyl-2-oxopentanoate + L-Glutamate  (cytosol)
   Genes: WP_023430515.1 or WP_023433921.1

12. Leucine transaminase (irreversible), EC 2.6.1.67
   4-Methyl-2-oxopentanoate + L-Glutamate -> 2-Oxoglutarate + L-Leucine  (cytosol)
   Genes: WP_023432300.1 or WP_023433392.1

13. 3-isopropylmalate dehydrogenase, EC 1.1.1.85
   3-Carboxy-2-hydroxy-4-methylpentanoate + NAD+ -> 3-Carboxy-4-methyl-2-oxopentanoate + H+ + NADH  (cytosol)
   Genes: WP_023431593.1 or WP_023433979.1

14. 2-Oxo-4-methyl-3-carboxypentanoate decarboxylation, EC 1.1.1.85
   3-Carboxy-4-methyl-2-oxopentanoate + H+ -> 4-Methyl-2-oxopentanoate + CO2  (cytosol)
   Genes: none (spontaneous)

15. 3-isopropylmalate dehydratase, EC 4.2.1.33
   3-Carboxy-2-hydroxy-4-methylpentanoate <-> 2-Isopropylmaleate + H2O  (cytosol)
   Genes: WP_023431010.1 or (WP_023431010.1 and WP_023432173.1)

16. L-threonine deaminase, EC 4.3.1.19
   L-Threonine -> 2-Oxobutanoate + Ammonium  (cytosol)
   Genes: WP_023432995.1 or WP_023433437.1 or WP_051402369.1

17. 2-aceto-2-hydroxybutanoate synthase, EC 2.2.1.6
   2-Oxobutanoate + H+ + Pyruvate -> (S)-2-Aceto-2-hydroxybutanoate + CO2  (cytosol)
   Genes: WP_023433972.1 and WP_023433974.1

18. Ketol-acid reductoisomerase (2-Acetolactate), EC 1.1.1.86
   (S)-2-Aceto-2-hydroxybutanoate + H+ + NADPH <-> (R)-2,3-Dihydroxy-3-methylpentanoate + NADP+  (cytosol)
   Genes: WP_023432766.1

19. Dihydroxy-acid dehydratase (2,3-dihydroxy-3-methylpentanoate), EC 4.2.1.9
   (R)-2,3-Dihydroxy-3-methylpentanoate -> (S)-3-Methyl-2-oxopentanoate + H2O  (cytosol)
   Genes: WP_023430314.1 or WP_023431497.1 or WP_023432723.1 or WP_023433628.1 or WP_023433719.1

Genes: WP_023433972.1, WP_023433974.1, WP_023430530.1, WP_040485489.1, WP_023433147.1, WP_023430314.1, WP_023431497.1, WP_023432723.1, WP_023433628.1, WP_023433719.1, WP_023430515.1, WP_023432300.1, WP_023433392.1, WP_023431593.1, WP_023433979.1, WP_023431010.1, WP_023432173.1, WP_023432777.1, WP_023434163.1, WP_023432766.1, WP_023433921.1, WP_023432995.1, WP_023433437.1, WP_051402369.1